Oxidative phosphorylation in Anas platyrhynchos platyrhynchos

Class: Energy metabolism. Proteins placed by automatic annotation (unreviewed entries).

Other members. Genes: ENSAPLG00000007286.2 (U3II29), COX4I1 (U3IRR0), COX6A1 (U3J5N8), ENSAPLG00000015240.2 (U3J6F8), ENSAPLG00000015371.2 (U3J6U1), COX5A (A0A493SWP3), COX7C (A0A493SYZ4), ENSAPLG00000022594.1 (A0A493TF61)
